L-phenylalanine degradation in Flavobacterium reichenbachii

Class: Amino-acid degradation. Proteins placed by automatic annotation (unreviewed entries).

Other members. Genes: IW19_02085 (A0A085ZIX4)
